Organism: Linum usitatissimum
Source: FlaxCyc enzyme list, placed on PMN pathways by enzyme name (computationally predicted pathway/genome database)

Reactions in order:
1. (2E,6E)-farnesyl diphosphate => (E,E)-α-farnesene + diphosphate (EC 4.2.3.46)
   enzyme: (E,E)-alpha-farnesene synthase, encoded by LUS10007624.G, LUS10018390.G
2. (2E,6E)-farnesyl diphosphate => (E)-β-farnesene + diphosphate (EC 4.2.3.47)
   enzyme: (E)-beta-farnesene synthase, encoded by LUS10008613.G
3. (2E,6E)-farnesyl diphosphate => (Z,E)-α-farnesene + diphosphate (EC 4.2.3)
   no enzyme is linked to this step in the database
   follows step 1

Genes (3): LUS10007624.G, LUS10018390.G, LUS10008613.G

This is the pathway farnesene biosynthesis

Identifier: PWY-5725
Pathway class: Generation of Precursor Metabolites and Energy; Sesquiterpenoid Biosynthesis
Linked pathways: (2E,6E)-farnesyl diphosphate -> trans, trans-farnesyl diphosphate biosynthesis
Evidence in the reference record: experimental
References: PMID 15918888

Summary (from the reference record of this pathway):
Farnesenes are a group of closely related sesquiterpenoids and occur as α- and β- isomers. The α-farnesene can exist in four isomeric forms, (E,E)-α-farnesene, (E,Z), (Z,Z), and (Z,E)-α-farnesene, of these, the most abundant one is (E,E)-alpha;-farnesene. (E,E)-α-farnesene is produced by a number of plant tissues in response to herbivory, wounding, pathogen and general defense [PMID 15896363] and it is emitted as an attractant in codling moth and is a sex pheromone in mice [PMID 1798765]. There is also evidence for differential levels of α-farnesene emissions from the flowers of various ecotypes of Arabidopsis, but it is unclear whether this is the E,E or E,Z form of the compound [PMID 15918888]. (E)-β-farnesene is regarded as an alarm pheromone of aphids and wild potato (S. barthaultii) releases this compound from its trichomes as a defense against aphids. This compound can also be detected in the set of volatiles emitted from Arabidopsis flowers [PMID 15918888]. Biosynthesis of (E,E)-α-farnesene has been extensively studied in apples as they result in a serious physiological condition called scald, affecting the commercial aspects of fruit storage and saleability [PMID 14740213]. Accumulation of (E,E)-α-farnesene is in the the epidermal and hypodermal cell layers of fruits, and high levels are reported in the epicuticular coating of scald-susceptible apples during the first weeks of storage [PMID 14740213]. Farnesenes are synthesized via the mevalonate pathway I through trans, trans-farnesyl diphosphate biosynthesis and the final rate limiting enzyme (farnesene synthase) converts (2E,6E)-farnesyl diphosphate into farnesene.
